MapMan bin: DNA damage response > DNA repair polymerase activities > DNA polymerase zeta heterodimer
Species: Eragrostis curvula
Database: MapMan bin assignment (PLAZA 5.0)
Identifier: 14.2.6
Parent bin: DNA damage response > DNA repair polymerase activities
Child terms with annotated genes: DNA damage response > DNA repair polymerase activities > DNA polymerase zeta heterodimer > catalytic subunit REV3 (2); DNA damage response > DNA repair polymerase activities > DNA polymerase zeta heterodimer > processivity subunit REV7 (1)

DNA damage response > DNA repair polymerase activities > DNA polymerase zeta heterodimer > catalytic subunit REV3 (2):
EJB05_10646, EJB05_10650

DNA damage response > DNA repair polymerase activities > DNA polymerase zeta heterodimer > processivity subunit REV7 (1):
EJB05_47957
